Glycine cleavage in Parasynechococcus marenigrum WH 8102

Genome GCF_000195975.1 (Cyanobacteriota); 5 of 5 orthologous groups present.

- GcvP1, Glycine cleavage system protein P (pyridoxal-binding), N-terminal domain (COG0403; EC 1.4.4.2): TX72_RS12000 (WP_011129227.1, 959 aa)
- GcvP2, Glycine cleavage system protein P (pyridoxal-binding), C-terminal domain (COG1003; EC 1.4.4.2): TX72_RS12000 (WP_011129227.1, 959 aa)
- GcvT, Glycine cleavage system protein T (aminomethyltransferase) (COG0404; EC 2.1.2.10): TX72_RS12275 (WP_011129278.1, 367 aa)
- GcvH, Glycine cleavage system protein H (lipoate-binding) (COG0509): TX72_RS12005 (WP_011129228.1, 129 aa)
- Lpd, Dihydrolipoyl dehydrogenase (COG1249; EC 1.8.1.4): TX72_RS07705 (WP_042504356.1, 453 aa), TX72_RS08210 (WP_011128494.1, 480 aa)
